Organism: Lupinus albus
Source: MapMan bin assignment (PLAZA 5.0)

Genes assigned to this bin (3):
- Lalb_Chr13g0301741
- Lalb_Chr08g0234691
- Lalb_Chr07g0179081

MapMan bin: Photosynthesis > photophosphorylation > photosystem II > photosynthetic acclimation > acclimation factor activities > acclimation factor (MPH2)
Identifier: 1.1.1.5.5.1
Parent bin: Photosynthesis > photophosphorylation > photosystem II > photosynthetic acclimation > acclimation factor activities
